Organism: Micromonospora lupini str. Lupac 08. Proteins placed by automatic annotation (unreviewed entries).

Sub-pathway: L-serine from 3-phospho-D-glycerate
Step 1 of 3: phosphoglycerate dehydrogenase (EC 1.1.1.95); 2-oxoglutarate reductase (EC 1.1.1.399). Genes: serA (MILUP08_41386, I0KY25)
  (2R)-3-phosphoglycerate + NAD(+) = 3-phosphooxypyruvate + NADH + H(+) [RHEA:12641]
  (R)-2-hydroxyglutarate + NAD(+) = 2-oxoglutarate + NADH + H(+) [RHEA:49612]
Step 2 of 3: phosphoserine transaminase (EC 2.6.1.52). Genes: serC (MILUP08_40513, I0KVK8)
  O-phospho-L-serine + 2-oxoglutarate = 3-phosphooxypyruvate + L-glutamate [RHEA:14329]
  4-(phosphooxy)-L-threonine + 2-oxoglutarate = (R)-3-hydroxy-2-oxo-4-phosphooxybutanoate + L-glutamate [RHEA:16573]

Pathway: L-serine biosynthesis (amino-acid biosynthesis) in Micromonospora lupini str. Lupac 08.
